A pathway in Danio rerio.

How the pathway is wired:
- cGMP => GMP (catalysed by pde6b:PDE6A complex; PMID 15224133)
- PtdIns(3,4,5)P3 -> PtdIns(3,4)P2 (catalysed by inpp5e; PMID 10764818, 10806194)
- PtdIns(3,4,5)P3 -> [Phosphoinositides metabolism]
- PtdIns(3,4)P2 -> [Phosphoinositides metabolism]
- rp2 binds unc119b (unc119a2):GTP:arl3a complex (Binding of RP2 results in breaking of complex.; PMID 18376416)
- unc119b (unc119a2):GTP:arl3a complex => GDP:arl3a complex (PMID 18376416)
- unc119b (unc119a2):GTP:arl3a complex => unc119b (unc119a2) (PMID 18376416)
- pde6gb -| pde6b:PDE6A complex (PMID 15224133)
- nphp3 binds unc119b (unc119a2):GTP:arl3a complex
- nphp3 -| dvl1b (PMID 18371931)
- nphp3 binds CEP164 (PMID 22863007)
- dvl1b stimulates [Wnt]
- CEP164 is linked to CEP164 [nucleus]
- invs -| dvl1b (PMID 18371931)
- arl3a binds RHEB:pde6d complex (Interaction was found in a M. musculus model.; Binding of ARL3 results in breaking of complex.; PMID 22002721)
- RHEB:pde6d complex -> pde6d (PMID 22002721)
- RHEB:pde6d complex -> RHEB (PMID 22002721)
- RHEB stimulates mtor (PMID 18413257)
- PtdIns(4,5)P2 -> [Phosphoinositides metabolism]
- PtdIns(4,5)P2 => PtdIns4P (catalysed by inpp5e; PMID 26305592)
- PtdIns4P -> [Phosphoinositides metabolism]
- pde6d stimulates pde6b:PDE6A complex (PMID 8798640)
- pde6d is linked to pde6d
- arl2 binds RHEB:pde6d complex (Interaction was found in a M. musculus model.; Binding of ARL2 results in breaking of complex.; PMID 22002721)
- bbs1 binds rab3ip (PMID 17574030)
- GDP:arl13b complex => GTP:arl13b complex (PMID 23150559)
- GTP:arl13b complex binds inpp5e:pde6d complex (Binding of ARL13B results in breaking of complex.; PMID 23150559)
- inpp5e:pde6d complex => inpp5e (PMID 23150559)
- inpp5e:pde6d complex => pde6d (PMID 23150559)
- inpp5e binds CEP164 (PMID 23150559)
- dvl3a stimulates [Wnt]
- dvl3a binds CEP164 (PMID 22863007)
- nphp4:nphp1 complex binds rpgrip1l (PMID 21422230, 26982032)
- tmem237b binds myo5aa (Interaction established in mouse model; PMID 20375344)
- tmem237b binds myo6a (Interaction established in mouse model; PMID 20375344)
- tmem237b binds arr3a (Interaction established in mouse model; PMID 20375344)
- tmem237b -| dvl1b (PMID 22152675)
- tmem237b -| RHOA
- RHOA stimulates [Wnt]
- GDP:rab8a complex => rab8a:GTP complex (catalysed by rab3ip; PMID 30843452)
- rab8a:GTP complex binds cep290 (PMID 18694559, 18772192)
- cep290 binds pcm1 (PMID 18772192, 21266464)
- cep290 is linked to cep290 [nucleus]
- pcm1 binds bbs4 (PMID 15107855, 21266464)
- cep290 [nucleus] stimulates atf4a [nucleus] (PMID 16682973)
- TMEM216 -| dvl1b
- TMEM216 -| RHOA (PMID 20512146)
- tmem67 -| RHOA (PMID 22121117)
- tmem67 binds rpgrip1l (PMID 26982032, 21422230)
- nin binds pcm1 (PMID 12403812)
- ofd1 binds pcm1 (PMID 21266464)
- ofd1 is linked to ofd1 [nucleus]
- cetn2 binds pcm1 (PMID 12403812)
- mks1 binds rpgrip1l (PMID 21422230, 26982032)
- mks1 binds flna (PMID 22121117)
- rab8a binds ahi1 (PMID 19625297)
- ahi1 binds nphp1 (Interaction was found in M. musculus.; PMID 21422230, 23532844)
- cc2d2a binds rpgrip1l (PMID 21422230, 26982032)
- cc2d2a binds cep290 (PMID 18950740)
- pcnt binds pcm1 (PMID 12403812)
- pcnt binds si:ch73-100l22.3 (cp110) (PMID 18694559, 16760425)
- si:ch73-100l22.3 (cp110) -| cep290 (PMID 18694559)
- b9d2 binds rpgrip1l (PMID 21422230, 26982032)
- tctn1 binds TCTN3 (PMID 21725307)
- TCTN3 stimulates shhb (Interaction was found in M. musculus.; PMID 28800946)
- tctn2 binds TCTN3 (PMID 21725307)
- b9d1 binds rpgrip1l (PMID 21422230, 26982032)
- znf423 binds cep290 (PMID 22863007)
- znf423 is linked to znf423 [nucleus]
- cabp2b binds si:ch73-100l22.3 (cp110) (PMID 16760425)
- Calmodulin binds si:ch73-100l22.3 (cp110) (PMID 16760425)
- NBS:mre11a:rad50 complex stimulates atm [nucleus] (PMID 22863007)
- NBS:mre11a:rad50 complex binds parp1 [nucleus] (PMID 22863007)
- KAT5 [nucleus] stimulates atm [nucleus] (PMID 22863007)

Also drawn, without a connecting line: si:ch211-185a18.2; cep104; tmem138; armc9; cep41; cep120; sufu; pibf1; cspp1a; CPLANE1

Members (73): tmem17, tmem67, tmem216, si:ch211-185a18.2, rab3ip, sufu, atf4a, cep97, myo5aa, myo6a, arr3a, flna, pibf1, tmem138, parp1, pcm1, cep120, pcnt, pde6b, atm, nphp4, shhb, tctn1, cplane1, nin, cspp1a, tmem231, armc9, arl13b, cp110, cep104, pde6a, znf423, cetn2, cabp2b, tmem237b, mre11a, pde6gb, tctn2, b9d1, rad50, ofd1, cep41, nphp1, ahi1, b9d2, cc2d2a, mks1, pde6d, rab8a, cep290, cep164, dvl1b, rpgrip1l, dvl3a, bbs4, arl2, rp2, bbs9, rheb, bbs5, bbs7, unc119a2, anks6, nphp3, mtor, ttc8, invs, nek8, bbs1, bbs2, inpp5e, arl3a

Compounds: GDP, NBS, GMP, cGMP, Calmodulin, GTP, PtdIns4P, PtdIns(3,4,5)P3, PtdIns(4,5)P2, PtdIns(3,4)P2

This is the pathway: Joubert syndrome
Danio rerio pathway, WikiPathways WP4656
This pathway was inferred from Homo sapiens pathway WP4656.gpml (WP4656_r136252) with a 88.0% conversion rate.
Classified as: signaling pathway; ciliated cell; disease pathway; Joubert syndrome

Joubert syndrome (JS) is a rare hereditary disorder that is classified as a ciliopathy, and is caused by mutations occurring in genes essential for the development and proper functioning of primary cellular cilia. These hair-like structures located on the cell membrane are responsible for detecting and relaying external signals to the interior of the cell. The defining JS feature is the molar tooth sign (MTS), which is the particular manner in which a characteristic malformation of midbrain appears in radiological imaging, and which causes delays in both intellectual and motor development. A visual representation of the pathways underlying JS pathogenesis was synthesized, which might provide a more complete understanding of the disease, possibly aiding in better diagnosis and more successful treatment.
Data collection on the genes, pathways and interactions involved was done through a literature search in combination supported by online databases such as OMIM, STRING and GeneMANIA. The pathway was created using PathVisio version 3.3.0. Nodes were annotated using the appropriate Ensembl, ChEBI, or Uniprot-TrEMBL identifiers and standardized MIM notation was used to visualize the interactions between them.

A final pathway containing 88 unique nodes and 71 interactions was created. The pathway highlights three functional or structural areas of the primary cilium that appear to play important roles in JS pathogenesis, namely the basal body or centriole, the transition zone and ciliary trafficking. Furthermore, two specific complexes seem to be of particular interest; the B9 ciliary complex and the centriolar satellite contain eight and three JS-associated protein respectively. Lastly, the ARL13B-PDE6D-INPP5E signaling network ensures the proper functioning of INPP5E, and enzyme that converts lipid ciliary membrane components. All three proteins have been found to be mutated in JS patients.

Linked pathways: Wnt; Phosphoinositides metabolism
Diagram labels: Ciliary trafficking; JS-associated gene product; Non JS-associated gene product; Metabolite; Pathway; Conversion; Legend; Binding; Activation; Catalysis; Inhibition; Ciliary membrane; Links two identical nodes; Transition zone; Axoneme; Basal body / centriole; Nucleus
Notes on components:
- pcm1: Component of the centriolar satellite.
- ofd1: Component of the centriolar satellite.
- cep290: Component of the centriolar satellite.
References:
- Hsiao YC et al. (2009) Ahi1, whose human ortholog is mutated in Joubert syndrome, is required for Rab8a localization, ciliogenesis and vesicle trafficking. Hum Mol Genet. PMID 19625297
- Tsang WY et al. (2006) CP110 cooperates with two calcium-binding proteins to regulate cytokinesis and genome stability. Mol Biol Cell. PMID 16760425
- Ismail SA et al. (2011) Arl2-GTP and Arl3-GTP regulate a GDI-like transport system for farnesylated cargo. Nat Chem Biol. PMID 22002721
- Chih B et al. (2011) A ciliopathy complex at the transition zone protects the cilia as a privileged membrane domain. Nat Cell Biol. PMID 22179047
- Kong AM et al. (2000) Cloning and characterization of a 72-kDa inositol-polyphosphate 5-phosphatase localized to the Golgi network. J Biol Chem. PMID 10806194
- Nachury MV et al. (2007) A core complex of BBS proteins cooperates with the GTPase Rab8 to promote ciliary membrane biogenesis. Cell. PMID 17574030
- Cote RH (2004) Characteristics of photoreceptor PDE (PDE6): similarities and differences to PDE5. Int J Impot Res. PMID 15224133
- Wright KJ et al. (2011) An ARL3-UNC119-RP2 GTPase cycle targets myristoylated NPHP3to the primary cilium. Genes Dev. PMID 22085962
- Tuz K et al. (2013) The Joubert syndrome-associated missense mutation (V443D) in the Abelson-helper integration site 1 (AHI1) protein alters its localization and protein-protein interactions. J Biol Chem. PMID 23532844
- Sato T et al. (2008) Characterization of the Rheb-mTOR signaling pathway in mammalian cells: constitutive active mutants of Rheb and mTOR. Methods Enzymol. PMID 18413257
- Wang C et al. (2017) Three Tctn proteins are functionally conserved in the regulation of neural tube patterning and Gli3 processing but not ciliogenesis and Hedgehog signaling in the mouse. Dev Biol. PMID 28800946
- Florio SK et al. (1996) Solubilization of membrane-bound rod phosphodiesterase by the rod phosphodiesterase recombinant delta subunit. J Biol Chem. PMID 8798640
- Humbert MC et al. (2012) ARL13B, PDE6D, and CEP164 form a functional network for INPP5E ciliary targeting. Proc Natl Acad Sci U S A. PMID 23150559
- Garcia-Gonzalo FR et al. (2011) A transition zone complex regulates mammalian ciliogenesis and ciliary membrane composition. Nat Genet. PMID 21725307
- Gorden NT et al. (2008) CC2D2A is mutated in Joubert syndrome and interacts with the ciliopathy-associated basal body protein CEP290. Am J Hum Genet. PMID 18950740
- Ku MC et al. (2003) Poly(ADP-ribose) polymerase 1 interacts with OAZ and regulates BMP-target genes. Biochem Biophys Res Commun. PMID 14623329
- Dammermann A et al. (2002) Assembly of centrosomal proteins and microtubule organization depends on PCM-1. J Cell Biol. PMID 12403812
- Kim J et al. (2008) CEP290 interacts with the centriolar satellite component PCM-1 and is required for Rab8 localization to the primary cilium. Hum Mol Genet. PMID 18772192
- Sayer JA et al. (2006) The centrosomal protein nephrocystin-6 is mutated in Joubert syndrome and activates transcription factor ATF4. Nat Genet. PMID 16682973
- Adams M et al. (2012) A meckelin-filamin A interaction mediates ciliogenesis. Hum Mol Genet. PMID 22121117
- Li C et al. (2016) MKS5 and CEP290 Dependent Assembly Pathway of the Ciliary Transition Zone. PLoS Biol. PMID 26982032
- Tong SJ et al. (2019) Guanine nucleotide exchange factors activate Rab8a for Toll-like receptor signalling. Small GTPases. PMID 30843452
- Valente EM et al. (2010) Mutations in TMEM216 perturb ciliogenesis and cause Joubert, Meckel and related syndromes. Nat Genet. PMID 20512146
- Huang L et al. (2011) TMEM237 is mutated in individuals with a Joubert syndrome related disorder and expands the role of the TMEM family at the ciliary transition zone. Am J Hum Genet. PMID 22152675
- Lopes CA et al. (2011) Centriolar satellites are assembly points for proteins implicated in human ciliopathies, including oral-facial-digital syndrome 1. J Cell Sci. PMID 21266464
- Tsang WY et al. (2008) CP110 suppresses primary cilia formation through its interaction with CEP290, a protein deficient in human ciliary disease. Dev Cell. PMID 18694559
- Williams CL et al. (2011) MKS and NPHP modules cooperate to establish basal body/transition zone membrane associations and ciliary gate function during ciliogenesis. J Cell Biol. PMID 21422230
- . PMID 23793029
- Hanzal-Bayer M et al. (2002) The complex of Arl2-GTP and PDE delta: from structure to function. EMBO J. PMID 11980706
- Bergmann C et al. (2008) Loss of nephrocystin-3 function can cause embryonic lethality, Meckel-Gruber-like syndrome, situs inversus, and renal-hepatic-pancreatic dysplasia. Am J Hum Genet. PMID 18371931
- Kisseleva MV et al. (2000) The isolation and characterization of a cDNA encoding phospholipid-specific inositol polyphosphate 5-phosphatase. J Biol Chem. PMID 10764818
- Kim JC et al. (2004) The Bardet-Biedl protein BBS4 targets cargo to the pericentriolar region and is required for microtubule anchoring and cell cycle progression. Nat Genet. PMID 15107855
- Chaki M et al. (2012) Exome capture reveals ZNF423 and CEP164 mutations, linking renal ciliopathies to DNA damage response signaling. Cell. PMID 22863007
- Zuniga FI et al. (2010) Deciphering the structure and function of Als2cr4 in the mouse retina. Invest Ophthalmol Vis Sci. PMID 20375344
- Garcia-Gonzalo FR et al. (2015) Phosphoinositides Regulate Ciliary Protein Trafficking to Modulate Hedgehog Signaling. Dev Cell. PMID 26305592
- Veltel S et al. (2008) The retinitis pigmentosa 2 gene product is a GTPase-activating protein for Arf-like 3. Nat Struct Mol Biol. PMID 18376416